Mesomycoplasma ovipneumoniae MoC2605L17A
========================================

Carbohydrate-active enzymes of this genome, by CAZy family (locus or protein name [GenBank protein]).
Taxonomy ID: 29562
Lineage: cellular organisms; Bacteria; Bacillati; Mycoplasmatota; Mycoplasmoidales; Metamycoplasmataceae; Mesomycoplasma
Glycoside Hydrolases (GH) in 4 proteins; Carbohydrate Esterases (CE) in 1 proteins; Carbohydrate-Binding Modules (CBM) in 2 proteins

GH13
  RNM01_02570 [WNM14610.1]
GH65
  RNM01_02565 [WNM14609.1]
CE9
  RNM01_01000 [WNM15195.1]
CBM48+GH13
  RNM01_02575 [WNM14611.1]
  RNM01_01095 [WNM15214.1]